# Photosynthesis > photorespiration > aminotransferase activities

Organism: Allium sativum
Source: MapMan bin assignment (PLAZA 5.0)

Photosynthesis > photorespiration > aminotransferase activities > serine-glyoxylate transaminase (1):
Asa8G03062

Identifier: 1.3.3
Parent bin: Photosynthesis > photorespiration
Child terms with annotated genes: Photosynthesis > photorespiration > aminotransferase activities > serine-glyoxylate transaminase (1)
